Organism: Parabacteroides sp. D13
Category: Metabolite Pathway / Metabolic
Propagated by homology from SMP0121353

Description
Fatty acid oxidation is also known as beta-oxidation. Fatty acids are an important energy source because they are anhydrous and can be reduced. Fatty acids are good sources of energy as they yield more energy than carbohydrates. The fatty acid oxidation pathway degrades fatty acids into acetyl-CoA under anaerobic and aerobic conditions. Enzymes of this pathway can process short and long chain fatty acids. The first step in the pathway is the conversion of acyl-CoA to enoyl-CoA. The pathway continues in a cycle, each turn removing two carbon atoms from the input acyl-CoA to produce acetyl-CoA. Each turn also produces NADH.

Genes in the diagram
menB

Compounds and other labels in the diagram
(2E)-Octadecenoyl-CoA; 3-hydroxyoctadecanoyl-CoA; 3-Oxooctadecanoyl-CoA; Acetyl-CoA; Adenosine monophosphate; Adenosine triphosphate; an oxidized electron-transfer flavoprotein ; Coenzyme A; Fatty acid; Hydrogen Ion; NAD; NADH; Reduced electron-transfer flavoprotein; Stearic acid; Stearoyl-CoA; Water

Reactions among these elements
1. Stearoyl-CoA + Hydrogen Ion + an oxidized electron-transfer flavoprotein  => Reduced electron-transfer flavoprotein + (2E)-Octadecenoyl-CoA

Pathway: Fatty Acid Oxidation (Steareate) (SMP0376402)